Pathway: Polycomb repressive complex - Neofusicoccum parvum
KEGG pathway npa03083
Organism: Neofusicoccum parvum (Eukaryotes > Fungi > Ascomycetes > Dothideomycetes)
The steps and any description are KEGG's general ones. This genome's genes are matched to them by orthology.
Class: Genetic Information Processing > Chromosome

[Genes]
  UCRNP2_1976: putative histone acetyltransferase type b subunit 2 protein [K10752]
  UCRNP2_3693: putative ubiquitin conjugating enzyme protein [K06689; EC 2.3.2.23]
  UCRNP2_7305: putative phd finger and domain protein [K10276; EC 1.14.11.27]
  UCRNP2_2507: putative sulfur metabolism regulator protein [K03094]
  UCRNP2_6291: putative ubiquitin c-terminal hydrolase protein [K11838; EC 3.4.19.12]
  UCRNP2_6024: putative casein kinase ii beta subunit protein [K03115]
  UCRNP2_7770: putative casein kinase ii beta subunit ckb1 protein [K03115]
  UCRNP2_848: putative pre-rrna-processing protein ipi1 protein [K14827]
  UCRNP2_7042: putative wd repeat protein [K14963]
  UCRNP2_4759: putative histone deacetylase rpd3 protein [K06067; EC 3.5.1.98]
  UCRNP2_8063: putative histone deacetylase rpd3 protein [K06067; EC 3.5.1.98]
